Organism: Tepidibacillus fermentans. Proteins placed by automatic annotation (unreviewed entries).

Sub-pathway: dimethylallyl diphosphate from (2E)-4-hydroxy-3-methylbutenyl diphosphate
Step 1 of 1: 4-hydroxy-3-methylbut-2-enyl diphosphate reductase (EC 1.17.7.4). Genes: ispH (EDD72_10963, A0A4R3KGE7)
  isopentenyl diphosphate + 2 oxidized [2Fe-2S]-[ferredoxin] + H2O = (2E)-4-hydroxy-3-methylbut-2-enyl diphosphate + 2 reduced [2Fe-2S]-[ferredoxin] + 2 H(+) [RHEA:24488]
  dimethylallyl diphosphate + 2 oxidized [2Fe-2S]-[ferredoxin] + H2O = (2E)-4-hydroxy-3-methylbut-2-enyl diphosphate + 2 reduced [2Fe-2S]-[ferredoxin] + 2 H(+) [RHEA:24825]

Pathway: dimethylallyl diphosphate biosynthesis (isoprenoid biosynthesis) in Tepidibacillus fermentans.
